AMP biosynthesis via de novo pathway in Plasmodium ovale wallikeri

Class: Purine metabolism. Proteins placed by automatic annotation (unreviewed entries).

Sub-pathway: AMP from IMP
Step 1 of 2: adenylosuccinate synthase (EC 6.3.4.4). Genes: POVWA1_035950 (A0A1A8Z352)
  IMP + L-aspartate + GTP = N(6)-(1,2-dicarboxyethyl)-AMP + GDP + phosphate + 2 H(+) [RHEA:15753]
Step 2 of 2: adenylosuccinate lyase (EC 4.3.2.2). Genes: POVWA1_008990 (A0A1A8YLB1)
  (2S)-2-[5-amino-1-(5-phospho-beta-D-ribosyl)imidazole-4-carboxamido]succinate = 5-amino-1-(5-phospho-beta-D-ribosyl)imidazole-4-carboxamide + fumarate [RHEA:23920]
  N(6)-(1,2-dicarboxyethyl)-AMP = fumarate + AMP [RHEA:16853]
